UDP-N-acetyl-alpha-D-glucosamine biosynthesis in Sphingobium cupriresistens LL01

Class: Nucleotide-sugar biosynthesis. Proteins placed by automatic annotation (unreviewed entries).

Sub-pathway: UDP-N-acetyl-alpha-D-glucosamine from N-acetyl-alpha-D-glucosamine 1-phosphate
Step 1 of 1: UDP-N-acetylglucosamine diphosphorylase (EC 2.7.7.23); glucosamine-1-phosphate N-acetyltransferase (EC 2.3.1.157). Genes: glmU (V473_12555, A0A0J8ALX5)
  N-acetyl-alpha-D-glucosamine 1-phosphate + UTP + H(+) = UDP-N-acetyl-alpha-D-glucosamine + diphosphate [RHEA:13509]
  alpha-D-glucosamine 1-phosphate + acetyl-CoA = N-acetyl-alpha-D-glucosamine 1-phosphate + CoA + H(+) [RHEA:13725]
